Organism: Fusarium subglutinans. Proteins placed by automatic annotation (unreviewed entries).

Member: sulfate adenylyltransferase (EC 2.7.7.4); adenylyl-sulfate kinase (EC 2.7.1.25). Genes: MET3 (FSUBG_7646, A0A8H5PT26)
  sulfate + ATP + H(+) = adenosine 5'-phosphosulfate + diphosphate [RHEA:18133]
  adenosine 5'-phosphosulfate + ATP = 3'-phosphoadenylyl sulfate + ADP + H(+) [RHEA:24152]

Pathway: sulfate assimilation (sulfur metabolism) in Fusarium subglutinans.
